# Protein homeostasis > proteolysis > metallopeptidase activities > FtsH endopeptidase activities > FtsH mitochondrial protease complexes > FtsH3/10 matrix-AAA protease heterodimers

Organism: Acer truncatum
Source: MapMan bin assignment (PLAZA 5.0)

Protein homeostasis > proteolysis > metallopeptidase activities > FtsH endopeptidase activities > FtsH mitochondrial protease complexes > FtsH3/10 matrix-AAA protease heterodimers > component Fts3/10 (1):
Atru.chr8.1993

Protein homeostasis > proteolysis > metallopeptidase activities > FtsH endopeptidase activities > FtsH mitochondrial protease complexes > FtsH3/10 matrix-AAA protease heterodimers > component prohibitin (1):
Atru.chr6.2491

Identifier: 19.4.5.8.1.2
Parent bin: Protein homeostasis > proteolysis > metallopeptidase activities > FtsH endopeptidase activities > FtsH mitochondrial protease complexes
Child terms with annotated genes: Protein homeostasis > proteolysis > metallopeptidase activities > FtsH endopeptidase activities > FtsH mitochondrial protease complexes > FtsH3/10 matrix-AAA protease heterodimers > component Fts3/10 (1); Protein homeostasis > proteolysis > metallopeptidase activities > FtsH endopeptidase activities > FtsH mitochondrial protease complexes > FtsH3/10 matrix-AAA protease heterodimers > component prohibitin (1)
